FMN biosynthesis in Semnornis frantzii

Class: Cofactor biosynthesis. Proteins placed by automatic annotation (unreviewed entries).

Other members. Genes: Rfk (SEMFRA_R01655, A0A7L2I7Q8)
